EMBL GEMs Desulfococcus oleovorans Hxd3: genome-scale metabolic model of Desulfococcus oleovorans Hxd3
Built automatically with CarveMe from the RefSeq genome (Machado et al. 2018, PMID 30192979).

The model has 1352 reactions, 1032 metabolites and 613 genes. Metabolites by compartment: cytosol 766, periplasm 155, extracellular space 111.
The model file names no subsystems; reactions are grouped by the subsystem or pathway that their identifiers have in BiGG, VMH, KEGG or MetaCyc, so a group may be only a fragment of its pathway.

Subsystems (reactions, genes):
- Glycerophospholipid metabolism: 138, 18
- Exchange and demand reactions: 111, 0
- Cell Envelope Biosynthesis: 108, 49
- Cofactor and Prosthetic Group Biosynthesis: 100, 88
- Transport, Inner Membrane: 86, 19
- Nucleotide Salvage Pathway: 84, 45
- Transport, Outer Membrane Porin: 54, 2
- Alternate Carbon Metabolism: 53, 51
- Membrane Lipid Metabolism: 50, 24
- Transport: 43, 35
- Lipopolysaccharide Biosynthesis / Recycling: 43, 18
- Murein Recycling: 31, 17
- Inorganic Ion Transport and Metabolism: 31, 17
- Transport, extracellular: 26, 13
- Purine and Pyrimidine Biosynthesis: 22, 25
- Arginine and proline metabolism: 21, 18
- Tyrosine, Tryptophan, and Phenylalanine Metabolism: 21, 20
- Glycolysis / Gluconeogenesis: 20, 21
- Reactions with no subsystem: 17, 12
- Valine, leucine, and isoleucine metabolism: 16, 12
- Amino acids and related molecules: 13, 7
- Threonine and Lysine Metabolism: 12, 11
- Amino Acid Metabolism: 11, 10
- Transport, Outer Membrane: 11, 9
- Folate Metabolism: 11, 8
- Murein Biosynthesis: 11, 6
- Vitamins and Cofactor Biosynthesis: 10, 9
- Cysteine Metabolism: 9, 12
- Histidine metabolism: 9, 11
- Citric Acid Cycle: 8, 10
- Glycine and Serine Metabolism: 8, 5
- Oxidative Phosphorylation: 8, 9
- Central Metabolism: 7, 7
- Lipids: 6, 3
- Pyruvate metabolism: 6, 10
- Lysine metabolism: 6, 3
- Energy Metabolism: 6, 14
- Pentose phosphate pathway: 6, 6
- Butanoate metabolism: 5, 3
- Nucleotide Metabolism: 5, 5
- Methionine Metabolism: 5, 8
- Valine, leucine and isoleucine degradation: 5, 4
- Nitrogen metabolism: 5, 4
- Nucleotides: 4, 3
- Alanine and Aspartate Metabolism: 4, 8
- Glutamate metabolism: 4, 4
- Fatty Acid Degradation: 3, 3
- Aromatic Compound degradation: 3, 3
- Purine metabolism: 3, 0
- Folate biosynthesis: 3, 3
- Fatty acid activation: 3, 5
- Fructose and mannose metabolism: 3, 2
- Anaplerotic Reactions: 3, 3
- PHAs Metabolism: 2, 0
- Propanoate metabolism: 2, 5
- Tryptophan metabolism: 2, 1
- Other Amino Acid Metabolism: 2, 4
- Glycine, serine and threonine metabolism: 2, 0
- Secondary transporters: 2, 1
- Membrane bioenergetics: 2, 1
- Pyrimidine metabolism: 2, 2
- Polyprenyl Metabolism: 2, 1
- Wood Ljungadhl Pathway: 2, 4
- Galactose metabolism: 2, 0
- Glyoxylate and dicarboxylate metabolism: 2, 1
- Methylglyoxal Metabolism: 2, 3
- Biomass and maintenance functions: 2, 3
- Fatty Acid Metabolism: 2, 0
- Glycine, serine, alanine, and threonine metabolism: 2, 1
- Benzoate degradation: 1, 3
- Urea cycle and metabolism of amino groups: 1, 0
- Aminosugars metabolism: 1, 1
- Carbohydrate Metabolism: 1, 1
- Nucleotides and nucleic acids: 1, 0
- Transport of unknown mechanism: 1, 0
- Coenzymes and prosthetic groups: 1, 1
- Phosphate and sulfur: 1, 0
- Photosynthesis: 1, 0
- Calvin cycle/Pentose phosphate pathway: 1, 0
- Nitrite metabolism: 1, 1
- Anaplerotic Pathway: 1, 0
- Carbohydrates and related molecules: 1, 0
- Inositol phosphate metabolism: 1, 0
- 1 2 Propanediol Catabolism: 1, 0
- NAD Metabolism: 1, 1
- Other: 1, 0
- Nitrate Reduction Pathway: 1, 0
- TCA cycle: 1, 3
- Putative Transporters: 1, 1
- Redox Metabolism: 1, 1
- Raffinose Metabolism: 1, 1
- Cofactor Metabolism: 1, 1
- Glycogen and sucrose metabolism: 1, 1
- SUCC transport: 1, 1
- Lipopolysaccharide biosynthesis: 1, 1
- Nucleotide interconversion: 1, 0
- Thiamine metabolism: 1, 0
- Aminosugar metabolism: 1, 1

Biomass reaction Biomass reaction: 0.000215957 10-Formyltetrahydrofolate + 0.497466 L-Alanine + 0.000215957 S-Adenosyl-L-methionine + 0.286451 L-Arginine + 0.233442 L-Asparagine + 0.233442 L-Aspartate + 52.4155 ATP + 0.00504062 Calcium + 0.00504062 Chloride + 0.000557809 Coenzyme A + 9.68419e-05 Co2+ + 0.129292 CTP + 0.000686609 Cu2+ + 0.0886878 L-Cysteine + 0.0253397 DATP + 0.0261638 DCTP + 0.0261638 DGTP + 0.0253397 DTTP + 0.000215957 Flavin adenine dinucleotide oxidized + 0.00650293 Fe2+ + 0.00756142 Fe3+ + 0.254849 L-Glutamine + 0.254849 L-Glutamate + 0.59329 Glycine + 0.208303 GTP + 47.0666 H2O + 0.0917461 L-Histidine + 0.281354 L-Isoleucine + 0.189029 Potassium + 0.436303 L-Leucine + 0.332324 L-Lysine + 0.148832 L-Methionine + 0.00840103 Magnesium + 0.000215957 5,10-Methylenetetrahydrofolate + 0.000669178 Mn2+ + 9.68419e-05 Menaquinol 8 + 0.00177318 Nicotinamide adenine dinucleotide + 0.000432883 Nicotinamide adenine dinucleotide phosphate + 0.179414 L-Phenylalanine + 0.214074 L-Proline + 0.000215957 Pyridoxal 5'-phosphate + 0.000215957 Riboflavin + 0.208977 L-Serine + 0.004201 Sulfate + 0.000215957 5,6,7,8-Tetrahydrofolate + 0.000215957 Thiamine diphosphate + 0.245675 L-Threonine + 0.0550478 L-Tryptophan + 0.133541 L-Tyrosine + 0.0968419 Undecaprenyl-diphospho-N-acetylmuramoyl-(N-acetylglucosamine)-L-ala-D-glu-meso-2,6-diaminopimeloyl-D-ala-D-ala + 0.139553 UTP + 0.409798 L-Valine + 0.000330231 Zinc => 52.2462 ADP + 52.2462 H+ + 52.242 Phosphate + 0.749462 Diphosphate